A KEGG organism pathway
Organism: Rhodopirellula baltica (Prokaryotes > Bacteria > Planctomycetota > Rhodopirellula)
Projected from a reference pathway through KEGG orthologs, so not all of it need apply to this organism.

Interactions and regulation (reference wiring, genes placed by orthology)
- Key: -> activation, -| inhibition, => induced expression, =| repressed expression, --- binding, -+- dissociation, ..> indirect effect, -/- lost interaction, ... state change.
- RB2976 [MMAB] -> Cob(II)alamin (binding/association)

Genes
- RB2976: conserved hypothetical protein [K00798; EC 2.5.1.17]
- metH (RB9857): 5-methyltetrahydrofolate--homocysteine methyltransferase [K00548; EC 2.1.1.13]

This pathway is Cobalamin transport and metabolism - Rhodopirellula baltica.
KEGG pathway rba04980
Class: Organismal Systems > Digestive system
